Organism: Beta vulgaris subsp. vulgaris
Source: MapMan bin assignment (MapMan store resource 534)

Subgroup 1 (1):
bv2_023940_pwrn

Subgroup 2 (1):
bv_012900_zhot

Subgroup 3 (1):
bv3_063620_swui

MapMan bin: Protein modification > phosphorylation > TKL protein kinase superfamily > MLK protein kinase families
Identifier: 18.4.1.31
Parent bin: Protein modification > phosphorylation > TKL protein kinase superfamily
Child terms with annotated genes: Protein modification > phosphorylation > TKL protein kinase superfamily > MLK protein kinase families > protein kinase (MLK-I) (1); Protein modification > phosphorylation > TKL protein kinase superfamily > MLK protein kinase families > protein kinase (MLK-II) (1); Protein modification > phosphorylation > TKL protein kinase superfamily > MLK protein kinase families > protein kinase (MLK-PP2C) (1)
